One subsystem of EMBL GEMs Tersicoccus phoenicis DSM 30849, a genome-scale metabolic model of Tersicoccus phoenicis DSM 30849: 3 reactions and 3 genes.
The model file names no subsystems; reactions are grouped by the subsystem or pathway that their identifiers have in BiGG, VMH, KEGG or MetaCyc, so a group may be only a fragment of its pathway.

reaction | equation | compartment | EC | gene rule | PMID
Adenylate kinase (Inorganic triphosphate) | AMP + Inorganic triphosphate <=> ADP + Diphosphate | cytosol | 2.7.4.3 | WP_076705556.1 | -
CTP synthase  NH3 | ATP + Ammonium + UTP => ADP + CTP + 2 H+ + Phosphate | cytosol | 6.3.4.2 | WP_076705086.1 | -
5-Methylcytosine aminohydrolase | H+ + H2O + 5-Methylcytosine <=> Ammonium + Thymine | cytosol | 3.5.4.1 | WP_076704969.1 | -

Genes: WP_076705556.1, WP_076705086.1, WP_076704969.1

Subsystem: Nucleotide Metabolism